Organism: Corymbia citriodora

Inferred computationally, by protein orthology, from the curated rice pathway; names of forms and residue numbers follow that pathway's proteins.

Steps:

(1) pantoyl lactone+beta-alanine->pantothenate
Inputs: pantoyl lactone + b-Ala
Outputs: PanK
Takes place in: cytosol
Catalyst: gene-BT93_H0567, pantoate-beta-alanine ligase activity (EC 6.3.2.1)
Where:
  pantoyl lactone = (R)-pantolactone
  b-Ala = beta-alanine zwitterion
  PanK = (R)-pantothenate
Leads on, in another pathway, to: Pantothenate kinase

Genes (1): gene-BT93_H0567

Name of the pathway: Pantothenate biosynthesis III
Plant Reactome R-CCI-1119568; GO: pantothenate biosynthetic process (GO:0015940)

Part of: Cofactor biosyntheses